Urea degradation in Sclerotinia trifoliorum

Class: Nitrogen metabolism. Proteins placed by automatic annotation (unreviewed entries).

Sub-pathway: CO(2) and NH(3) from urea (urease route)
Step 1 of 1: urease (EC 3.5.1.5). Genes: SCLTRI_LOCUS5196 (A0A8H2VWH7)
  urea + 2 H2O + H(+) = hydrogencarbonate + 2 NH4(+) [RHEA:20557]
